Pathway: DNA replication - Dickeya dianthicola
KEGG pathway ddq03030
Organism: Dickeya dianthicola (Prokaryotes > Bacteria > Enterobacteria > Dickeya)
Projected from a reference pathway through KEGG orthologs, so not all of it need apply to this organism.
Class: Genetic Information Processing > Replication and repair

A complex network of interacting proteins and enzymes is required for DNA replication. Generally, DNA replication follows a multistep enzymatic pathway. At the DNA replication fork, a DNA helicase (DnaB or MCM complex) precedes the DNA synthetic machinery and unwinds the duplex parental DNA in cooperation with the SSB or RPA. On the leading strand, replication occurs continuously in a 5 to 3 direction, whereas on the lagging strand, DNA replication occurs discontinuously by synthesis and joining of short Okazaki fragments. In prokaryotes, the leading strand replication apparatus consists of a DNA polymerase (pol III core), a sliding clamp (beta), and a clamp loader (gamma delta complex). The DNA primase (DnaG) is needed to form RNA primers. Normally, during replication of the lagging-strand DNA template, an RNA primer is removed either by an RNase H or by the 5 to 3 exonuclease activity of DNA pol I, and the DNA ligase joins the Okazaki fragments. In eukaryotes, three DNA polymerases (alpha, delta, and epsilon) have been identified. DNA primase forms a permanent complex with DNA polymerase alpha. PCNA and RFC function as a clamp and a clamp loader. FEN 1 and RNase H1 remove the RNA from the Okazaki fragments and DNA ligase I joins the DNA.

Genes:
  DDI_3396: replicative DNA helicase [K02314; EC 5.6.2.3]
  DDI_0430: DNA primase [K02316; EC 2.7.7.101]
  DDI_4211: DNA polymerase I [K02335; EC 2.7.7.7]
  DDI_0792: DNA polymerase III subunit alpha [K02337; EC 2.7.7.7]
  DDI_4311: DNA polymerase III subunit beta [K02338; EC 2.7.7.7]
  DDI_0168: DNA polymerase III subunit chi [K02339; EC 2.7.7.7]
  DDI_1008: DNA polymerase III subunit delta [K02340; EC 2.7.7.7]
  DDI_2495: DNA polymerase III subunit delta' [K02341; EC 2.7.7.7]
  DDI_3113: DNA polymerase III subunit epsilon [K02342; EC 2.7.7.7]
  DDI_0921: DNA polymerase III subunit gamma/tau [K02343; EC 2.7.7.7]
  DDI_0481: DNA polymerase III subunit psi [K02344; EC 2.7.7.7]
  DDI_1840: DNA polymerase III subunit theta [K02345; EC 2.7.7.7]
  DDI_3472: single-strand DNA-binding protein [K03111]
  DDI_3114: ribonuclease HI [K03469; EC 3.1.26.4]
  DDI_0791: ribonuclease HII [K03470; EC 3.1.26.4]
